Vesicle trafficking > ER export trafficking > Coat protein II (COPII) coatomer machinery > coat protein complex
Dioscorea dumetorum, MapMan bin assignment (PLAZA 5.0)

Identifier: 22.1.1.1
Parent bin: Vesicle trafficking > ER export trafficking > Coat protein II (COPII) coatomer machinery
Child terms with annotated genes: Vesicle trafficking > ER export trafficking > Coat protein II (COPII) coatomer machinery > coat protein complex > scaffolding component Sec13 (2); Vesicle trafficking > ER export trafficking > Coat protein II (COPII) coatomer machinery > coat protein complex > scaffolding component Sec31 (6); Vesicle trafficking > ER export trafficking > Coat protein II (COPII) coatomer machinery > coat protein complex > Sec23/24 cargo adaptor subcomplex (17)

Vesicle trafficking > ER export trafficking > Coat protein II (COPII) coatomer machinery > coat protein complex > scaffolding component Sec13 (2):
DDU792G0026, DDU556G0586

Vesicle trafficking > ER export trafficking > Coat protein II (COPII) coatomer machinery > coat protein complex > scaffolding component Sec31 (6):
- DDU256G0592
- DDU684G0028
- DDU256G0555
- DDU024G0001
- DDU524G0237
- DDU918G0003

Vesicle trafficking > ER export trafficking > Coat protein II (COPII) coatomer machinery > coat protein complex > Sec23/24 cargo adaptor subcomplex (17):
- DDU765G0009
- DDU693G0330
- DDU739G0348
- DDU539G0051
- DDU778G0005
- DDU693G0801
- DDU693G0268
- DDU709G0010
- DDU553G0001
- DDU049G0584
- DDU835G0003
- DDU502G0008
- DDU444G0086
- DDU765G0007
- DDU914G0244
- DDU423G0030
- DDU049G0429
